Organism: Homo sapiens

Predicted complexes listed under this subunit:
QDPR, [this subunit] [hu.MAP2]
[this subunit], CNN1 [hu.MAP2]
SPRR2E, [this subunit] [hu.MAP3]
AFP, [this subunit], DCUN1D4 [hu.MAP3]
[this subunit], CNDP2, TXNDC17 [hu.MAP]
[this subunit], SERPINB5, CNN1 [hu.MAP2]
AFP, [this subunit], DCUN1D4, ADCY10 [hu.MAP3]
AFP, [this subunit], ASTE1, DCUN1D4, ADCY10, ZNF692, BAZ2A [hu.MAP3]
AFP, [this subunit], KBTBD8, DCUN1D4, ADCY10, ZNF692, BAZ2A [hu.MAP3]
AFP, [this subunit], ASTE1, KBTBD8, DCUN1D4, ADCY10, ZNF692, BAZ2A [hu.MAP3]

Subunit: HIBADH